Organism: Tarenaya hassleriana
Source: MapMan bin assignment (PLAZA 5.0)

Component FtsH4/11 (3):
THA.LOC104800292, THA.LOC104818572, THA.LOC104803725

FtsH3/10 matrix-AAA heterodimers (4):
THA.LOC104800676, THA.LOC104815783, THA.LOC104823968, THA.LOC104825303

MapMan bin: Protein homeostasis > proteolysis > metallopeptidase activities > FtsH endopeptidase activities > FtsH mitochondrial protease complexes
Identifier: 19.4.5.8.1
Parent bin: Protein homeostasis > proteolysis > metallopeptidase activities > FtsH endopeptidase activities
Child terms with annotated genes: Protein homeostasis > proteolysis > metallopeptidase activities > FtsH endopeptidase activities > FtsH mitochondrial protease complexes > component FtsH4/11 (3); Protein homeostasis > proteolysis > metallopeptidase activities > FtsH endopeptidase activities > FtsH mitochondrial protease complexes > FtsH3/10 matrix-AAA protease heterodimers (4)
